Amino acid metabolism > biosynthesis > shikimate family > tryptophan > tryptophan synthase heterodimer > subunit alpha
Petunia axillaris, MapMan bin assignment (PLAZA 5.0)

Identifier: 4.1.5.3.5.1
Parent bin: Amino acid metabolism > biosynthesis > shikimate family > tryptophan > tryptophan synthase heterodimer

Genes assigned to this bin (1):
- Peaxi162Scf00434g00616
